One subsystem of 1737.6 (emmamglass/ProbioticsAndWomensHealth), a genome-scale metabolic model of Paraclostridium tenue: 22 reactions and 32 genes.
The model file names no subsystems; reactions are grouped by the subsystem or pathway that their identifiers have in BiGG, VMH, KEGG or MetaCyc, so a group may be only a fragment of its pathway.
Gene identifiers with a prefix, such as psor:RSJ16_04440, appear to be sequence matches in KEGG and can belong to other species.

1. 3-Sulfino-L-alanine 4-carboxy-lyase, EC 4.1.1.12
   3-Sulfinoalanine + H+ <-> Sulfur dioxide + L-Alanine  (cytosol)
   Genes: psor:RSJ16_04440

2. L-Cystine L-Cysteine-Lyase (Deaminating), EC 4.4.1.1, 4.4.1.8
   L-Cystine + H2O <-> Thiocysteine + NH3 + Pyruvate  (cytosol)
   Genes: psor:RSJ16_10945 or fia:NA23_01565

3. 3-Mercaptopyruvate:cyanide sulfurtransferase, EC 2.8.1.2
   Sulfite + Mercaptopyruvate <-> Pyruvate + H2S2O3  (cytosol)
   Genes: hhl:Halha_2189 or ipo:Ilyop_2771 or psor:RSJ16_10955 or psor:RSJ16_10205

4. Beta-cystathionase, EC 4.4.1.8
   (2R)-2-azaniumyl-4-{[(2R)-2-azaniumyl-2-carboxylatoethyl]sulfanyl}butanoate + H2O -> Homocysteine + NH3 + Pyruvate  (cytosol)
   Genes: psor:RSJ16_10945 or fia:NA23_01565

5. L-Serine hydro-lyase (deaminating), EC 4.3.1.17
   L-Serine <-> Dehydroalanine + H2O  (cytosol)
   Genes: psor:RSJ16_03220 or psor:RSJ16_03225

6. 5-Methylthio-5-deoxy-D-ribose-1-phosphate ketol-isomerase, EC 5.3.1.23
   methylthioribose-1-phosphate <-> methylthioribulose-1-phosphate  (cytosol)
   Genes: aae:aq_2114

7. Serine Acetyltransferase, EC 2.3.1.30
   Acetyl-CoA + L-Serine <-> CoA + O-Acetyl-L-serine  (cytosol)
   Genes: cqf:GBG65_09905 or psor:RSJ16_08065

8. Cysteine Synthase, EC 2.5.1.47, 2.5.1.65
   H2S + O-Acetyl-L-serine -> Acetate + L-Cysteine  (cytosol)
   Genes: psor:RSJ16_08060 or pfla:Pflav_073950

9. CGT, EC 2.6.1.1, 2.6.1.3
   Mercaptopyruvate + L-Glutamate <-> 2-Oxoglutarate + L-Cysteine  (cytosol)
   Genes: psor:RSJ16_01125 or psor:RSJ16_13295 or psor:RSJ16_00995 or psor:RSJ16_10950

10. L-Cysteate:2-oxoglutarate aminotransferase, EC 2.6.1.1
   L-Cysteate + 2-Oxoglutarate <-> 3-Sulfopyruvate + L-Glutamate  (cytosol)
   Genes: psor:RSJ16_01125 or psor:RSJ16_13295 or psor:RSJ16_00995 or psor:RSJ16_10950

11. 3-Sulfino-L-Alanine:2-Oxoglutarate Aminotransferase, EC 2.6.1.1
   3-Sulfinoalanine + 2-Oxoglutarate <-> 3-Sulfinopyruvate + L-Glutamate  (cytosol)
   Genes: psor:RSJ16_01125 or psor:RSJ16_13295 or psor:RSJ16_00995 or psor:RSJ16_10950

12. 2-keto-4-methylthiobutyrate transamination, EC 2.6.1.5, 2.6.1.57
   4-methylthio 2-oxobutyrate + L-Glutamate <-> 2-Oxoglutarate + L-Methionine  (cytosol)
   Genes: mdv:C5Q96_00430 or cdc:CD196_2223

13. L-Methionine methanethiol-lyase (deaminating), EC 4.4.1.11
   H2O + L-Methionine -> MTTL + NH3 + 2-Oxobutyrate  (cytosol)
   Genes: cbi:CLJ_B0032 or ppun:PP4_08180 or psor:RSJ16_10460

14. Methionine Adenosyltransferase, EC 2.5.1.6
   H2O + ATP + L-Methionine -> Phosphate + PPi + S-Adenosyl-L-methionine + H+  (cytosol)
   Genes: psor:RSJ16_16840 or psor:RSJ16_04545

15. Adenosylmethionine Decarboxylase, EC 4.1.1.50
   S-Adenosyl-L-methionine + H+ -> S-Adenosylmethioninamine + CO2  (cytosol)
   Genes: psor:RSJ16_04530

16. Putrescine Aminopropyltransferase, EC 2.5.1.16
   Putrescine + S-Adenosylmethioninamine <-> Spermidine + H+ + 5-Methylthioadenosine  (cytosol)
   Genes: psor:RSJ16_04535

17. 5'-methylthioadenosine nucleosidase, EC 3.2.2.16, 3.2.2.9
   5-Methylthioadenosine + H2O <-> 5-Methylthio-D-ribose + Adenine  (cytosol)
   Genes: psor:RSJ16_05590 or psor:RSJ16_14845

18. S-Adenosyl-L-homocysteine homocysteinylribohydrolase, EC 3.2.2.9
   H2O + S-Adenosyl-homocysteine <-> S-Ribosylhomocysteine + Adenine  (cytosol)
   Genes: psor:RSJ16_05590 or psor:RSJ16_14845

19. S-Adenosylmethioninamine:Spermidine 3-Aminopropyltransferase, EC 2.5.1.16, 2.5.1.22
   Spermine + H+ + 5-Methylthioadenosine <-> Spermidine + S-Adenosylmethioninamine  (cytosol)
   Genes: psor:RSJ16_04535

20. DNA (cytosine-5-)-methyltransferase, EC 2.1.1.37
   DNA cytosine + S-Adenosyl-L-methionine <-> DNA 5-methylcytosine + S-Adenosyl-homocysteine + H+  (cytosol)
   Genes: ank:AnaeK_3948

21. L-Cysteine Hydrogen-Sulfide-Lyase (Deaminating; Pyruvate-Forming), EC 4.1.99.1, 4.4.1.1, 4.4.1.28
   H2O + L-Cysteine -> NH3 + Pyruvate + H+ + H2S  (cytosol)
   Genes: mvu:Metvu_0638 or psor:RSJ16_10945 or fia:NA23_01565

22. 3-Mercaptolactate:NAD+ oxidoreductase, EC 1.1.1.27
   3-Mercaptolactate + NAD <-> NADH + H+ + Mercaptopyruvate  (cytosol)
   Genes: roc:HF520_07185

Genes: psor:RSJ16_01125, psor:RSJ16_13295, psor:RSJ16_00995, psor:RSJ16_10950, hhl:Halha_2189, ipo:Ilyop_2771, psor:RSJ16_10955, psor:RSJ16_10205, psor:RSJ16_08060, pfla:Pflav_073950, psor:RSJ16_04440, mvu:Metvu_0638, psor:RSJ16_10945, fia:NA23_01565, psor:RSJ16_04530, psor:RSJ16_03220, psor:RSJ16_03225, cbi:CLJ_B0032, ppun:PP4_08180, psor:RSJ16_10460, aae:aq_2114, psor:RSJ16_05590, psor:RSJ16_14845, cqf:GBG65_09905, psor:RSJ16_08065, ank:AnaeK_3948, psor:RSJ16_04535, psor:RSJ16_16840, psor:RSJ16_04545, mdv:C5Q96_00430, cdc:CD196_2223, roc:HF520_07185

Subsystem: Cysteine and methionine metabolism